# evm.TU.supercontig_76.38 targets

Organism: Carica papaya
Source: PlantRegMap
Method: promoter motif matches that lie in conserved elements or pass the FunTFBS conservation filter

Targets with a functional binding site (FunTFBS) (3):
evm.TU.supercontig_207.13, evm.TU.supercontig_50.28, evm.TU.supercontig_55.102

Targets with a motif in a conserved element (23):
evm.TU.supercontig_145.23, evm.TU.supercontig_15.1, evm.TU.supercontig_165.47, evm.TU.supercontig_166.7, evm.TU.supercontig_2304.1, evm.TU.supercontig_3.269, evm.TU.supercontig_37.29, evm.TU.supercontig_370.2, evm.TU.supercontig_370.3, evm.TU.supercontig_370.4, evm.TU.supercontig_397.9, evm.TU.supercontig_42.24, evm.TU.supercontig_43.55, evm.TU.supercontig_44.38, evm.TU.supercontig_5.11, evm.TU.supercontig_5.236, evm.TU.supercontig_51.159, evm.TU.supercontig_55.18, evm.TU.supercontig_58.61, evm.TU.supercontig_6.117, evm.TU.supercontig_68.25, evm.TU.supercontig_72.49, evm.TU.supercontig_9.3
